Lanosterol biosynthesis in Dendrobium officinale

Class: Terpene metabolism. Proteins placed by automatic annotation (unreviewed entries).

Sub-pathway: lanosterol from farnesyl diphosphate
Step 1 of 3: squalene synthase (EC 2.5.1.21). Genes: SS (A0A075BHT4)
  2 (2E,6E)-farnesyl diphosphate + NADPH + H(+) = squalene + 2 diphosphate + NADP(+) [RHEA:32295]
  2 (2E,6E)-farnesyl diphosphate + NADH + H(+) = squalene + 2 diphosphate + NAD(+) [RHEA:32299]
Step 2 of 3: squalene monooxygenase (EC 1.14.14.17). Genes: SQE2 (A0A7T4S038), SQE1 (A0A7T4S087)
  squalene + reduced [NADPH--hemoprotein reductase] + O2 = (S)-2,3-epoxysqualene + oxidized [NADPH--hemoprotein reductase] + H2O + H(+) [RHEA:25282]
